Cellulose degradation in Fonsecaea nubica

Class: Glycan metabolism. Proteins placed by automatic annotation (unreviewed entries).

Other members. Genes: AYO20_07210 (A0A178CW99), AYO20_00487 (A0A178DCZ7), AYO20_01223 (A0A178DDQ6)
